A KEGG organism pathway
Organism: Saccharomyces cerevisiae (budding yeast) (Eukaryotes > Fungi > Ascomycetes > Saccharomycetes)

## Reaction sequence 1 (genes listed for only part of it)
Step 1: 4-Hydroxybenzoate + all-trans-Polyprenyl diphosphate => 4-Hydroxy-3-polyprenylbenzoate. all-trans-Polyprenyl diphosphate + 4-Hydroxybenzoate <=> 4-Hydroxy-3-polyprenylbenzoate + Diphosphate (R05000, EC 2.5.1.39). Catalysed by 4-hydroxybenzoate polyprenyltransferase: COQ2 (YNR041C).
Step 2: 4-Hydroxy-3-polyprenylbenzoate => 3,4-Dihydroxy-5-polyprenylbenzoate. 4-Hydroxy-3-polyprenylbenzoate + 2 Reduced [2Fe-2S] ferredoxin + Oxygen + 2 H+ <=> 3,4-Dihydroxy-5-polyprenylbenzoate + 2 Oxidized [2Fe-2S] ferredoxin + H2O (R08770, EC 1.14.15.45). Catalysed by 4-hydroxy-3-polyprenylbenzoate 5-hydroxylase / 2-methoxy-6-polyprenylphenol 4-hydroxylase: COQ6 (YGR255C).
Step 3: 3,4-Dihydroxy-5-polyprenylbenzoate => 3-Methoxy-4-hydroxy-5-polyprenylbenzoate. 3,4-Dihydroxy-5-polyprenylbenzoate + S-Adenosyl-L-methionine <=> 3-Methoxy-4-hydroxy-5-polyprenylbenzoate + S-Adenosyl-L-homocysteine (R08771, EC 2.1.1.114). Catalysed by polyprenyldihydroxybenzoate methyltransferase / 3-demethylubiquinol 3-O-methyltransferase: COQ3 (YOL096C).
Step 4: 3-Methoxy-4-hydroxy-5-polyprenylbenzoate => 2-Polyprenyl-6-methoxyphenol. 3-Methoxy-4-hydroxy-5-polyprenylbenzoate <=> 2-Polyprenyl-6-methoxyphenol + CO2 (R08772, EC 4.1.1.130). Catalysed by 4-hydroxy-3-methoxy-5-polyprenylbenzoate decarboxylase: COQ4 (YDR204W).
Step 5: 2-Polyprenyl-6-methoxyphenol => 2-Methoxy-6-all-trans-polyprenyl-1,4-benzoquinol. 2-Polyprenyl-6-methoxyphenol + 2 Reduced [2Fe-2S] ferredoxin + Oxygen + 2 H+ <=> 2-Methoxy-6-all-trans-polyprenyl-1,4-benzoquinol + 2 Oxidized [2Fe-2S] ferredoxin + H2O (R13426, EC 1.14.15.46). Catalysed by 4-hydroxy-3-polyprenylbenzoate 5-hydroxylase / 2-methoxy-6-polyprenylphenol 4-hydroxylase: COQ6.
Step 6: 2-Methoxy-6-all-trans-polyprenyl-1,4-benzoquinol => 5-Methoxy-2-methyl-3-(all-trans-polyprenyl)benzene-1,4-diol. S-Adenosyl-L-methionine + 2-Methoxy-6-all-trans-polyprenyl-1,4-benzoquinol <=> S-Adenosyl-L-homocysteine + 5-Methoxy-2-methyl-3-(all-trans-polyprenyl)benzene-1,4-diol (R09737, EC 2.1.1.201). Catalysed by 2-methoxy-6-polyprenyl-1,4-benzoquinol methylase: COQ5 (YML110C).
Step 7: 5-Methoxy-2-methyl-3-(all-trans-polyprenyl)benzene-1,4-diol <=> 2-Polyprenyl-3-methyl-6-methoxy-1,4-benzoquinone. Reaction R13456. No gene is listed for this step.
Step 8: 2-Polyprenyl-3-methyl-6-methoxy-1,4-benzoquinone => 2-Polyprenyl-3-methyl-5-hydroxy-6-methoxy-1,4-benzoquinone. 2-Polyprenyl-3-methyl-6-methoxy-1,4-benzoquinone + NADH + Oxygen <=> 2-Polyprenyl-3-methyl-5-hydroxy-6-methoxy-1,4-benzoquinone + NAD+ + H2O (R13408, EC 1.14.13.253). Catalysed by 3-demethoxyubiquinone 3-hydroxylase (NADH): CAT5 (YOR125C).
Step 9: 2-Polyprenyl-3-methyl-5-hydroxy-6-methoxy-1,4-benzoquinone <=> Ubiquinone. 2-Polyprenyl-3-methyl-5-hydroxy-6-methoxy-1,4-benzoquinone + S-Adenosyl-L-methionine <=> Ubiquinone + S-Adenosyl-L-homocysteine (R08781, EC 2.1.1.64). Catalysed by polyprenyldihydroxybenzoate methyltransferase / 3-demethylubiquinol 3-O-methyltransferase: COQ3.

## Further reactions
4-Hydroxy-3-polyprenylbenzoate => 2-Polyprenylphenol. 2-Polyprenylphenol + CO2 <=> 4-Hydroxy-3-polyprenylbenzoate (R04985, EC 4.1.1.98). Catalysed by flavin prenyltransferase: PAD1 (YDR538W).
5-Methoxy-2-methyl-3-(all-trans-polyprenyl)benzene-1,4-diol => 3-Demethylubiquinol. 5-Methoxy-2-methyl-3-(all-trans-polyprenyl)benzene-1,4-diol + Reduced acceptor + Oxygen <=> 3-Demethylubiquinol + Acceptor + H2O (R12067, EC 1.14.99.60). Catalysed by 3-demethoxyubiquinol 3-hydroxylase: CAT5.
Phylloquinone => Phylloquinol. Phylloquinone + NADH + H+ <=> Phylloquinol + NAD+ (R03816, EC 1.6.5.2). Catalysed by NAD(P)H dehydrogenase (quinone): RFS1 (YBR052C), YCP4 (YCR004C), PST2 (YDR032C).
Links 2-Polyprenyl-3-methyl-6-methoxy-1,4-benzoquinone and 2-Polyprenyl-3-methyl-5-hydroxy-6-methoxy-1,4-benzoquinone. 2-Polyprenyl-3-methyl-6-methoxy-1,4-benzoquinone + Reduced acceptor + Oxygen <=> 2-Polyprenyl-3-methyl-5-hydroxy-6-methoxy-1,4-benzoquinone + Acceptor + H2O (R08775, EC 1.14.13.-). Catalysed by 3-demethoxyubiquinol 3-hydroxylase: CAT5.
Menaquinone => Menaquinol. Menaquinone + H+ + NADH <=> Menaquinol + NAD+ (R02964, EC 1.6.5.2). Catalysed by NAD(P)H dehydrogenase (quinone): RFS1, YCP4, PST2.
L-Tyrosine => 3-(4-Hydroxyphenyl)pyruvate. L-Tyrosine + 2-Oxoglutarate <=> 3-(4-Hydroxyphenyl)pyruvate + L-Glutamate (R00734, EC 2.6.1.5, 2.6.1.57). Catalysed by aromatic amino acid aminotransferase I / 2-aminoadipate transaminase: ARO8 (YGL202W).
2-Hexaprenyl-3-methyl-5-hydroxy-6-methoxy-1,4-benzoquinone => Ubiquinone. 2-Hexaprenyl-3-methyl-5-hydroxy-6-methoxy-1,4-benzoquinone + S-Adenosyl-L-methionine <=> Ubiquinone-6 + S-Adenosyl-L-homocysteine (R02175, EC 2.1.1.64). Catalysed by polyprenyldihydroxybenzoate methyltransferase / 3-demethylubiquinol 3-O-methyltransferase: COQ3.
S-Adenosyl-L-methionine + 3-Demethylubiquinone-9 <=> S-Adenosyl-L-homocysteine + Ubiquinone-9 (R07235, EC 2.1.1.64). Catalysed by polyprenyldihydroxybenzoate methyltransferase / 3-demethylubiquinol 3-O-methyltransferase: COQ3.
2-Polyprenyl-6-methoxyphenol + Oxygen <=> 2-Polyprenyl-6-methoxy-1,4-benzoquinone + H2O (R08773, EC 1.14.13.-). Catalysed by 4-hydroxy-3-polyprenylbenzoate 5-hydroxylase / 2-methoxy-6-polyprenylphenol 4-hydroxylase: COQ6.
2-Polyprenyl-6-methoxy-1,4-benzoquinone + S-Adenosyl-L-methionine <=> 2-Polyprenyl-3-methyl-6-methoxy-1,4-benzoquinone + S-Adenosyl-L-homocysteine (R08774). Catalysed by 2-methoxy-6-polyprenyl-1,4-benzoquinol methylase: COQ5.

## Compounds on the reference map, across all species
L-Tyrosine; 4-Hydroxybenzoate; p-Coumaroyl-CoA; Chorismate; Geranyl diphosphate; Geranylgeranyl diphosphate; Ubiquinol; Ubiquinone; trans-Cinnamate; Homogentisate; 4-Coumarate; Menaquinone; Isochorismate; 3-(4-Hydroxyphenyl)pyruvate; Phylloquinone; alpha-Tocopherol; gamma-Tocopherol; 2-Succinylbenzoate; 4-Hydroxybenzoyl-CoA; 2-Succinylbenzoyl-CoA; Phylloquinol; 1,4-Dihydroxy-2-naphthoate; (R)-3-(4-Hydroxyphenyl)lactate; 4-(beta-D-Glucosyloxy)benzoate; all-trans-Nonaprenyl diphosphate; Phytyl diphosphate; 2-Polyprenylphenol; (1R,6R)-6-Hydroxy-2-succinylcyclohexa-2,4-diene-1-carboxylate; Menaquinol; all-trans-Polyprenyl diphosphate; 4-Hydroxy-3-polyprenylbenzoate; Vitamin K1 epoxide; Spirodilactone; Geranylhydroquinone; 2-Phytyl-1,4-naphthoquinone; delta-Tocopherol; beta-Tocopherol; alpha-Tocotrienol; beta-Tocotrienol; gamma-Tocotrienol; delta-Tocotrienol; 1,4-Dihydroxy-2-naphthoyl-CoA; 2-Methyl-6-phytylquinol; 2,3-Dimethyl-5-phytylquinol; 2-Succinyl-5-enolpyruvyl-6-hydroxy-3-cyclohexene-1-carboxylate; Plastoquinol-9; Futalosine; Dehypoxanthine futalosine; Cyclic dehypoxanthine futalosine; 1,4-Dihydroxy-6-naphthoate; Shikonin; 2-Polyprenyl-6-hydroxyphenol; 2-Polyprenyl-6-methoxyphenol; 3,4-Dihydroxy-5-polyprenylbenzoate; 3-Methoxy-4-hydroxy-5-polyprenylbenzoate; 2-Polyprenyl-3-methyl-6-methoxy-1,4-benzoquinone; 2-Polyprenyl-3-methyl-5-hydroxy-6-methoxy-1,4-benzoquinone; 2-Methyl-6-solanyl-1,4-benzoquinol; Geranyl-hydroxybenzoate; 3''-Hydroxy-geranylhydroquinone; Deoxyshikonin; Dihydroechinofuran; Dihydroshikonofuran; Demethylmenaquinol; 2-Methoxy-6-all-trans-polyprenyl-1,4-benzoquinol; 5-Methoxy-2-methyl-3-(all-trans-polyprenyl)benzene-1,4-diol; 2,3-Epoxymenaquinone; 6-Geranylgeranyl-2-methylbenzene-1,4-diol; 6-Geranylgeranyl-2,3-dimethylbenzene-1,4-diol; 3-[(1-Carboxyvinyl)oxy]benzoate; 6-Amino-6-deoxyfutalosine; Demethylphylloquinol; 3-Demethylubiquinol; 2-Carboxy-1,4-naphthoquinone

Name of this pathway: Ubiquinone and other terpenoid-quinone biosynthesis - Saccharomyces cerevisiae (budding yeast)
KEGG pathway sce00130
Class: Metabolism > Metabolism of cofactors and vitamins

Ubiquinone (UQ), also called coenzyme Q, and plastoquinone (PQ) are electron carriers in oxidative phosphorylation and photosynthesis, respectively. The quinoid nucleus of ubiquinone is derived from the shikimate pathway; 4-hydroxybenzoate is directly formed from chorismate in bacteria, while it can be formed from either chorismate or tyrosine in yeast. The following biosynthesis of terpenoid moiety involves reactions of prenylation, decarboxylation, and three hydroxylations alternating with three methylations. The order of these reactions are somewhat different between bacteria and yeast. Phylloquinone (vitamin K1), menaquinone (vitamin K2), and tocopherol (vitamin E) are fat-soluble vitamins. Phylloquinone is a compound present in all photosynthetic plants serving as a cofactor for photosystem I-mediated electron transport. Menaquinone is an obligatory component of the electron-transfer pathway in bacteria.

## Modules complete in this genome
Ubiquinone biosynthesis, eukaryotes, 4-hydroxybenzoate + polyprenyl-PP => ubiquinone (M00128)

## Related pathways
Oxidative phosphorylation; Phenylalanine, tyrosine and tryptophan biosynthesis; Terpenoid backbone biosynthesis

## References
Ward MJ et al. A derivative of the menaquinone precursor 1,4-dihydroxy-2-naphthoate is involved in the reductive transformation of carbon tetrachloride by aerobically grown Shewanella oneidensis MR-1. Appl Microbiol Biotechnol 63:571-7 (2004) doi:10.1007/s00253-003-1407-3
Monzingo AF et al. The X-ray structure of Escherichia coli RraA (MenG), A protein inhibitor of RNA processing. J Mol Biol 332:1015-24 (2003) doi:10.1016/S0022-2836(03)00970-7
Johnson TW et al. Recruitment of a foreign quinone into the A1 site of photosystem I. In vivo replacement of plastoquinone-9 by media-supplemented naphthoquinones in phylloquinone biosynthetic pathway mutants of Synechocystis sp. PCC 6803. J Biol Chem 276:39512-21 (2001) doi:10.1074/jbc.M104040200
Wade Johnson T et al. The menD and menE homologs code for 2-succinyl-6-hydroxyl-2,4-cyclohexadiene-1-carboxylate synthase and O-succinylbenzoic acid-CoA synthase in the phylloquinone biosynthetic pathway of Synechocystis sp. PCC 6803. Biochim Biophys Acta 1557:67-76 (2003) doi:10.1016/S0005-2728(02)00396-1
Gin P et al. The Saccharomyces cerevisiae COQ6 gene encodes a mitochondrial flavin-dependent monooxygenase required for coenzyme Q biosynthesis. J Biol Chem 278:25308-16 (2003) doi:10.1074/jbc.M303234200
Jiang M et al. Identification and Characterization of (1R,6R)-2-Succinyl-6-hydroxy-2,4-cyclohexadiene-1-carboxylate Synthase in the Menaquinone Biosynthesis of Escherichia coli. Biochemistry 47:3426-34 (2008) doi:10.1021/bi7023755
Jiang M et al. Menaquinone biosynthesis in Escherichia coli: identification of 2-succinyl-5-enolpyruvyl-6-hydroxy-3-cyclohexene-1-carboxylate as a novel intermediate and re-evaluation of MenD activity. Biochemistry 46:10979-89 (2007) doi:10.1021/bi700810x
Jiang M et al. Determination of the stereochemistry of 2-succinyl-5-enolpyruvyl-6-hydroxy-3- cyclohexene-1-carboxylate, a key intermediate in menaquinone biosynthesis. Org Lett 9:4765-7 (2007) doi:10.1021/ol702126m
Hiratsuka T et al. An alternative menaquinone biosynthetic pathway operating in microorganisms. Science 321:1670-3 (2008) doi:10.1126/science.1160446
Loscher R and Heide L. Biosynthesis of p-Hydroxybenzoate from p-Coumarate and p-Coumaroyl-Coenzyme A in Cell-Free Extracts of Lithospermum erythrorhizon Cell Cultures. Plant Physiol 106:271-279 (1994) doi:10.1104/pp.106.1.271
Meganathan R. Ubiquinone biosynthesis in microorganisms. FEMS Microbiol Lett 203:131-9 (2001) doi:10.1111/j.1574-6968.2001.tb10831.x
Cheng Z et al. Highly divergent methyltransferases catalyze a conserved reaction in tocopherol and plastoquinone synthesis in cyanobacteria and photosynthetic eukaryotes. Plant Cell 15:2343-56 (2003) doi:10.1105/tpc.013656
Sadre R et al. Characterization of homogentisate prenyltransferases involved in plastoquinone-9 and tocochromanol biosynthesis. FEBS Lett 580:5357-62 (2006) doi:10.1016/j.febslet.2006.09.002
Hofius D and Sonnewald U. Vitamin E biosynthesis: biochemistry meets cell biology. Trends Plant Sci 8:6-8 (2003) doi:10.1016/S1360-1385(02)00002-X
Kawamukai M. Biosynthesis, bioproduction and novel roles of ubiquinone. J Biosci Bioeng 94:511-7 (2002) doi:10.1016/S1389-1723(02)80188-8
Tie JK et al. Functional study of the vitamin K cycle in mammalian cells. Blood 117:2967-74 (2011) doi:10.1182/blood-2010-08-304303
Zhou L et al. The diffusible factor synthase XanB2 is a bifunctional chorismatase that links the shikimate pathway to ubiquinone and xanthomonadins biosynthetic pathways. Mol Microbiol 87:80-93 (2013) doi:10.1111/mmi.12084
